MapMan bin: Cellular respiration > oxidative phosphorylation > alternative NAD(P)H dehydrogenase activities > type-II NAD(P)H dehydrogenase activities > NAD(P)H dehydrogenase (NDB)
Species: Lotus japonicus
Database: MapMan bin assignment (PLAZA 5.0)
Identifier: 2.4.2.1.2
Parent bin: Cellular respiration > oxidative phosphorylation > alternative NAD(P)H dehydrogenase activities > type-II NAD(P)H dehydrogenase activities

Genes assigned to this bin (3):
- Lj3g0011092
- Lj4g0017989
- Lj6g0015860
